# Galactose metabolism - Planktothrix pseudagardhii
KEGG pathway ppsu00052
Organism: Planktothrix pseudagardhii (Prokaryotes > Bacteria > Cyanobacteriota > Planktothrix)
Derived from the reference map by orthology, which does not show that the pathway is active here.
Class: Metabolism > Carbohydrate metabolism

Galactose degradation, Leloir pathway, galactose => alpha-D-glucose-1P (module M00632, partly present):
1) D-Galactose => alpha-D-Galactose. Reaction R10619. No gene is listed for this step.
2) alpha-D-Galactose => alpha-D-Galactose 1-phosphate. Reaction R01092. No gene is listed for this step.
3) alpha-D-Galactose 1-phosphate + UDP-glucose <=> UDP-alpha-D-galactose + D-Glucose 1-phosphate. UDP-glucose + alpha-D-Galactose 1-phosphate <=> D-Glucose 1-phosphate + UDP-alpha-D-galactose (R00955, EC 2.7.7.12). Catalysed by UDPglucose--hexose-1-phosphate uridylyltransferase: NO713_03614.
4) UDP-alpha-D-galactose <=> UDP-glucose. UDP-glucose <=> UDP-alpha-D-galactose (R00291, EC 5.1.3.2). Catalysed by UDP-glucose 4-epimerase: NO713_01739, galE (NO713_05178).

Further reactions:
D-Tagatose 6-phosphate <=> D-Tagatose 1,6-bisphosphate. D-Tagatose 6-phosphate + ATP <=> D-Tagatose 1,6-bisphosphate + ADP (R03236, EC 2.7.1.11). Catalysed by ATP-dependent phosphofructokinase / diphosphate-dependent phosphofructokinase: pfkA2 (NO713_01185), pfkA1 (NO713_01762).
alpha-D-Glucose <=> alpha-D-Glucose 6-phosphate. ATP + alpha-D-Glucose <=> ADP + alpha-D-Glucose 6-phosphate (R01786, EC 2.7.1.2). Catalysed by glucokinase: glk (NO713_02790); glucokinase: xylR (NO713_02321).
Sucrose => D-Glucose + D-Fructose. Sucrose + H2O <=> D-Fructose + D-Glucose (R00801, EC 3.2.1.20, 3.2.1.26). Catalysed by alpha-glucosidase: NO713_00510, NO713_03499; beta-fructofuranosidase: INVE (NO713_03373).
Raffinose => Melibiose. Raffinose + H2O <=> Melibiose + D-Fructose (R02410, EC 3.2.1.26). Catalysed by beta-fructofuranosidase: INVE.
Stachyose => D-Gal alpha 1->6D-Gal alpha 1->6D-Glucose. Stachyose + H2O <=> D-Gal alpha 1->6D-Gal alpha 1->6D-Glucose + D-Fructose (R03635, EC 3.2.1.26). Catalysed by beta-fructofuranosidase: INVE.
D-Glucose 1-phosphate <=> UDP-glucose. UTP + D-Glucose 1-phosphate <=> Diphosphate + UDP-glucose (R00289, EC 2.7.7.9). Catalysed by UTP---glucose-1-phosphate uridylyltransferase: cugP (NO713_04095).
D-Glucose 1-phosphate <=> alpha-D-Glucose 6-phosphate (R00959, EC 5.4.2.2). Catalysed by phosphoglucomutase: pgm (NO713_05088).
